Phenylalanine metabolism in Psychromonas sp. CNPT3
Subsystem of KBase model GCF_000153405.2, a genome-scale metabolic model of Psychromonas sp. CNPT3. It holds 4 reactions and 5 genes.
The model file names no subsystems; reactions are grouped by the subsystem or pathway that their identifiers have in BiGG, VMH, KEGG or MetaCyc, so a group may be only a fragment of its pathway.

1. acetaldehyde:NAD+ oxidoreductase (CoA-acetylating) (rxn00171_c0), EC 1.2.1.10
   NAD + CoA + Acetaldehyde <-> NADH + Acetyl-CoA + H+  (cytosol)
   Genes: PCNPT3_RS02070

2. (S)-3-hydroxyacyl-CoA:NAD+ oxidoreductase (rxn04750_c0), EC 1.1.1.157, 1.1.1.35
   NAD + 4 H+ + (3S)-3-Hydroxyadipyl-CoA <-> NADH + 3-Oxoadipyl-CoA  (cytosol)
   Genes: PCNPT3_RS07080

3. 2-oxopent-4-enoate hydratase (rxn01893_c0), EC 4.2.1.80
   H2O + Oxopent-4-enoate -> 4-Hydroxy-2-oxovalerate  (cytosol)
   Genes: PCNPT3_RS04550

4. L-Phenylalanine:2-oxoglutarate aminotransferase (rxn00493_c0), EC 2.6.1.1, 2.6.1.5, 2.6.1.57
   2-Oxoglutarate + L-Phenylalanine <-> L-Glutamate + Phenylpyruvate  (cytosol)
   Genes: PCNPT3_RS03510 and PCNPT3_RS07605